Coenzyme A biosynthesis in Hymenobacter wooponensis

Class: Cofactor biosynthesis. Proteins placed by automatic annotation (unreviewed entries).

Sub-pathway: CoA from (R)-pantothenate
Step 1 of 5: pantothenate kinase (EC 2.7.1.33). Genes: coaX (EU557_22220, A0A4Z0MFK2)
  (R)-pantothenate + ATP = (R)-4'-phosphopantothenate + ADP + H(+) [RHEA:16373]
Step 4 of 5: pantetheine-phosphate adenylyltransferase (EC 2.7.7.3). Genes: coaD (EU557_16230, A0A4Z0MK70)
  (R)-4'-phosphopantetheine + ATP + H(+) = 3'-dephospho-CoA + diphosphate [RHEA:19801]
Step 5 of 5: dephospho-CoA kinase (EC 2.7.1.24). Genes: coaE (EU557_21005, A0A4Z0MGD5)
  3'-dephospho-CoA + ATP = ADP + CoA + H(+) [RHEA:18245]
